Carbapenem biosynthesis - Fibrobacter succinogenes
KEGG pathway fsc00332
Organism: Fibrobacter succinogenes (Prokaryotes > Bacteria > Fibrobacterota > Fibrobacter)
Derived from the reference map by orthology, which does not show that the pathway is active here.
Only part of this genome's gene assignments is listed here.
Class: Metabolism > Biosynthesis of other secondary metabolites

Reactions:
  L-Glutamate => L-Glutamyl 5-phosphate. ATP + L-Glutamate <=> ADP + L-Glutamyl 5-phosphate (R00239, EC 2.7.2.11). Catalysed by glutamate 5-kinase: proB (FSU_0597).
  L-Glutamyl 5-phosphate => L-Glutamate 5-semialdehyde. L-Glutamate 5-semialdehyde + Orthophosphate + NADP+ <=> L-Glutamyl 5-phosphate + NADPH + H+ (R03313, EC 1.2.1.41). Catalysed by glutamate-5-semialdehyde dehydrogenase: proA (FSU_0316).
